One subsystem of EMBL GEMs Thermoactinomyces daqus H 18, a genome-scale metabolic model of Thermoactinomyces daqus H 18: 21 reactions and 20 genes.
The model file names no subsystems; reactions are grouped by the subsystem or pathway that their identifiers have in BiGG, VMH, KEGG or MetaCyc, so a group may be only a fragment of its pathway.

- D-Erythrose 4-phosphate + H2O + Phosphoenolpyruvate → 2-Dehydro-3-deoxy-D-arabino-heptonate 7-phosphate + Phosphate in the cytosol. 3-deoxy-D-arabino-heptulosonate 7-phosphate synthetase (EC 2.5.1.54), encoded by WP_033099087.1.
- 2-Dehydro-3-deoxy-D-arabino-heptonate 7-phosphate → 3-Dehydroquinate + Phosphate in the cytosol. 3-dehydroquinate synthase (EC 4.2.3.4), encoded by WP_033101426.1.
- 3-Dehydroquinate → 3-Dehydroshikimate + H2O in the cytosol. 3-dehydroquinate dehydratase, irreversible (EC 4.2.1.10), encoded by WP_081944031.1.
- 3-Dehydroshikimate + H+ + NADPH ⇌ NADP+ + Shikimate in the cytosol. Shikimate dehydrogenase (EC 1.1.1.282), encoded by WP_052154354.1.
- ATP + Shikimate → ADP + H+ + Shikimate 5-phosphate in the cytosol. Shikimate kinase (EC 2.7.1.71), encoded by WP_033101683.1.
- Phosphoenolpyruvate + Shikimate 5-phosphate ⇌ 5-O-(1-Carboxyvinyl)-3-phosphoshikimate + Phosphate in the cytosol. 3-phosphoshikimate 1-carboxyvinyltransferase (EC 2.5.1.19), encoded by WP_033101420.1.
- 5-O-(1-Carboxyvinyl)-3-phosphoshikimate → Chorismate + Phosphate in the cytosol. Chorismate synthase (EC 4.2.3.5), encoded by WP_033101427.1.
- Chorismate + L-Glutamine → Anthranilate + L-Glutamate + H+ + Pyruvate in the cytosol. Anthranilate synthase (EC 4.1.3.27), encoded by WP_033101679.1.
- Anthranilate + 5-Phospho-alpha-D-ribose 1-diphosphate → Diphosphate + N-(5-Phospho-D-ribosyl)anthranilate in the cytosol. Anthranilate phosphoribosyltransferase (EC 2.4.2.18), encoded by WP_033101424.1.
- N-(5-Phospho-D-ribosyl)anthranilate → 1-(2-Carboxyphenylamino)-1-deoxy-D-ribulose 5-phosphate in the cytosol. Phosphoribosylanthranilate isomerase (irreversible) (EC 5.3.1.24), encoded by WP_033101422.1.
- 1-(2-Carboxyphenylamino)-1-deoxy-D-ribulose 5-phosphate + H+ → C'-(3-Indolyl)-glycerol 3-phosphate + CO2 + H2O in the cytosol. Indole-3-glycerol-phosphate synthase (EC 4.1.1.48), encoded by WP_033101423.1.
- C'-(3-Indolyl)-glycerol 3-phosphate + L-Serine → Glyceraldehyde 3-phosphate + H2O + L-Tryptophan in the cytosol. Tryptophan synthase (indoleglycerol phosphate) (EC 4.2.1.20), encoded by WP_052154283.1 or (WP_033101421.1 and WP_052154283.1).
- C'-(3-Indolyl)-glycerol 3-phosphate → Glyceraldehyde 3-phosphate + Indole in the cytosol. Tryptophan synthase (indoleglycerol phosphate) (EC 4.2.1.20), encoded by WP_033101421.1.
- Indole + L-Serine → H2O + L-Tryptophan in the cytosol. Tryptophan synthase (indole) (EC 4.2.1.20), encoded by WP_052154283.1.
- 2-Oxoglutarate + L-Phenylalanine ⇌ L-Glutamate + Phenylpyruvate in the cytosol. Phenylalanine transaminase (EC 2.6.1.9), encoded by WP_033099306.1 or WP_033099833.1 or WP_033101987.1.
- 2-Oxoglutarate + L-Tyrosine ⇌ 3-(4-Hydroxyphenyl)pyruvate + L-Glutamate in the cytosol. Tyrosine transaminase (EC 2.6.1.1, 2.6.1.5, 2.6.1.57), encoded by WP_033099306.1 or WP_033099833.1 or WP_033101987.1.
- 3-(4-Hydroxyphenyl)pyruvate + CoA + Ferredoxin (oxidized form 4:2) ⇌ CO2 + H+ + 4 Hydroxyphenylacetyl CoA C29H42N7O18P3S + Ferredoxin (reduced form 4:2) in the cytosol. Indolepyruvate ferredoxin oxidoreductase (hydroxyphenylpyvurate), no gene assigned.
- Chorismate → Prephenate in the cytosol. Chorismate mutase (EC 5.4.99.5), encoded by WP_033099087.1 or WP_033099211.1.
- NAD+ + Prephenate → 3-(4-Hydroxyphenyl)pyruvate + CO2 + NADH in the cytosol. Prephenate dehydrogenase (EC 1.3.1.12), encoded by WP_052154282.1.
- H+ + Prephenate → CO2 + H2O + Phenylpyruvate in the cytosol. Prephenate dehydratase (EC 4.2.1.91), encoded by WP_033099209.1.
- H+ + Indolepyruvate ⇌ CO2 + Indole 3 acetaldehyde in the cytosol. Indole 3 pyruvate decarboxylase (EC 4.1.1.74), encoded by WP_033102262.1.

Subsystem: Tyrosine, Tryptophan, and Phenylalanine Metabolism